AMP biosynthesis via de novo pathway in Aotus nancymaae

Class: Purine metabolism. Proteins placed by automatic annotation (unreviewed entries).

Sub-pathway: AMP from IMP
Step 1 of 2: adenylosuccinate synthase (EC 6.3.4.4). Genes: ADSSL1 (A0A2K5CN97), ENSANAG00000025312.1 (A0A2K5D1N5), ADSS (A0A2K5EF28)
  IMP + L-aspartate + GTP = N(6)-(1,2-dicarboxyethyl)-AMP + GDP + phosphate + 2 H(+) [RHEA:15753]
Step 2 of 2: adenylosuccinate lyase (EC 4.3.2.2). Genes: ENSANAG00000032365.1 (A0A2K5E8G2)
  N(6)-(1,2-dicarboxyethyl)-AMP = fumarate + AMP [RHEA:16853]
  (2S)-2-[5-amino-1-(5-phospho-beta-D-ribosyl)imidazole-4-carboxamido]succinate = 5-amino-1-(5-phospho-beta-D-ribosyl)imidazole-4-carboxamide + fumarate [RHEA:23920]
